Organism: Sinomonas atrocyanea. Proteins placed by automatic annotation (unreviewed entries).

Sub-pathway: 5-oxo-4,5-dihydro-2-furylacetate from catechol
Step 3 of 3: muconolactone Delta-isomerase (EC 5.3.3.4). Genes: SA2016_0103 (A0A126ZUH4)
  (S)-muconolactone = (4,5-dihydro-5-oxofuran-2-yl)-acetate [RHEA:12348]

Pathway: beta-ketoadipate pathway (aromatic compound metabolism) in Sinomonas atrocyanea.
